One subsystem of Path2Models BMID000000141184, a genome-scale metabolic model of Hyphomicrobium sp. (strain MC1): 1 reaction and 3 genes.
The model assigns no subsystems; reactions are grouped by the KEGG pathway of their KEGG reaction, so a group may be only a fragment of its pathway. Arrows are two-way because the pipeline did not curate directions.

reaction | equation | compartment | EC | gene rule | PMID
(1S,2R)-1-C-(indol-3-yl)glycerol 3-phosphate D-glyceraldehyde-3-phosphate-lyase | indole + D-glyceraldehyde 3-phosphate <-> (1S,2R)-1-C-(indol-3-yl)glycerol 3-phosphate(2-) | intracellular | 4.1.2.8, 4.2.1.20 | HYPMC_0546 or MetaCyc_GJ7O_539_MONOMER or MetaCyc_GJ7O_540_MONOMER | -

Genes: HYPMC_0546, MetaCyc_GJ7O_539_MONOMER, MetaCyc_GJ7O_540_MONOMER

Subsystem: Benzoxazinoid biosynthesis